Organism: Manihot esculenta
Source: MapMan bin assignment (MapMan store resource 540)

Genes assigned to this bin (1):
- LOC110623907 (elongator complex protein 4)

MapMan bin: RNA biosynthesis > RNA polymerase II-dependent transcription > transcription elongation > ELONGATOR transcription elongation complex > component ELP4
Identifier: 15.3.5.2.4
Parent bin: RNA biosynthesis > RNA polymerase II-dependent transcription > transcription elongation > ELONGATOR transcription elongation complex
